EMBL GEMs Alicyclobacillus herbarius DSM 13609: Vitamins and Cofactor Biosynthesis
Organism: Alicyclobacillus herbarius DSM 13609
6 reactions and 4 genes.
The model file names no subsystems; reactions are grouped by the subsystem or pathway that their identifiers have in BiGG, VMH, KEGG or MetaCyc, so a group may be only a fragment of its pathway.

1. Acyl Carrier Protein Synthase (ACPS), EC 3.6.1.-
   Coenzyme A + H2O -> 2 H+ + Pantetheine 4'-phosphate + Adenosine 3',5'-bisphosphate  (cytosol)
   Genes: WP_026962716.1

2. Oxygen Independent coproporphyrinogen-III oxidase (CPPPGOAN2)
   2 S-Adenosyl-L-methionine + Coproporphyrinogen III + 2 Nicotinamide adenine dinucleotide phosphate - reduced + 2 Ferredoxin (oxidized form 4:2) -> 2 CO2 + 2 5'-Deoxyadenosine + 2 H+ + 2 L-Methionine + 2 Nicotinamide adenine dinucleotide phosphate + Protoporphyrinogen IX + 2 Ferredoxin (reduced form 4:2)  (cytosol)
   Genes: WP_026960917.1

3. Hydroxymethylpyrimidine kinase (CTP) (HMPK2)
   4-Amino-5-hydroxymethyl-2-methylpyrimidine + CTP -> 4-Amino-2-methyl-5-phosphomethylpyrimidine + CDP + H+  (cytosol)
   Genes: WP_026961282.1

4. Hydroxymethylpyrimidine kinase (UTP) (HMPK3)
   4-Amino-5-hydroxymethyl-2-methylpyrimidine + UTP -> 4-Amino-2-methyl-5-phosphomethylpyrimidine + H+ + UDP  (cytosol)
   Genes: WP_026961282.1

5. Hydroxymethylpyrimidine kinase (GTP) (HMPK4)
   4-Amino-5-hydroxymethyl-2-methylpyrimidine + GTP -> 4-Amino-2-methyl-5-phosphomethylpyrimidine + GDP + H+  (cytosol)
   Genes: WP_026961282.1

6. Phosphopantothenate-cysteine ligase (PPNCL), EC 6.3.2.5
   D-4'-Phosphopantothenate + CTP + L-Cysteine -> N-((R)-4-Phosphopantothenoyl)-L-cysteine + CDP + H+ + Phosphate  (cytosol)
   Genes: WP_026961694.1